A KEGG organism pathway
Organism: Sorangium sp. So ce836 (Prokaryotes > Bacteria > Myxococcota > Sorangium)
Projected from a reference pathway through KEGG orthologs, so not all of it need apply to this organism.
Only part of this genome's gene assignments is listed here.

Reaction sequence 1
(1) L-Serine => O-Acetyl-L-serine. L-Serine + Acetyl-CoA <=> O-Acetyl-L-serine + CoA (R00586, EC 2.3.1.30). Catalysed by serine O-acetyltransferase: NQZ70_06516, cysE (NQZ70_07988).
(2) O-Acetyl-L-serine + Hydrogen sulfide => L-Cysteine. O-Acetyl-L-serine + Hydrogen sulfide <=> L-Cysteine + Acetate (R00897, EC 2.5.1.47). Catalysed by cysteine synthase: srpG (NQZ70_04440), cysK_1 (NQZ70_06070), NQZ70_06706, cysK_2 (NQZ70_07165), cysK1 (NQZ70_08733).

Further reactions
- Adenylyl sulfate => 3'-Phosphoadenylyl sulfate. ATP + Adenylyl sulfate <=> ADP + 3'-Phosphoadenylyl sulfate (R00509, EC 2.7.1.25). Catalysed by adenylylsulfate kinase: cysC (NQZ70_07467).
- 3'-Phosphoadenylyl sulfate => Sulfite. Thioredoxin + 3'-Phosphoadenylyl sulfate <=> Thioredoxin disulfide + Sulfite + Adenosine 3',5'-bisphosphate (R02021, EC 1.8.4.8). Catalysed by phosphoadenosine phosphosulfate reductase: cysH (NQZ70_09828).
- O-Succinyl-L-homoserine + Hydrogen sulfide => Succinate + L-Homocysteine. O-Succinyl-L-homoserine + Hydrogen sulfide <=> L-Homocysteine + Succinate (R01288, EC 2.5.1.48). Catalysed by cystathionine gamma-synthase: metB (NQZ70_00169), mgl (NQZ70_08952).
- Methanethiol => Hydrogen sulfide. Methanethiol + Oxygen + H2O <=> Hydrogen sulfide + Formaldehyde + Hydrogen peroxide (R01851, EC 1.8.3.4). Catalysed by methanethiol oxidase: mtoX (NQZ70_05047).
- Thiosulfate => Sulfite. Thiosulfate + Cyanide ion <=> Sulfite + Thiocyanate (R01931, EC 2.8.1.1). Catalysed by thiosulfate/3-mercaptopyruvate sulfurtransferase: sseB (NQZ70_08270).
- Alkanesulfonate => Sulfite. Alkanesulfonate + Reduced FMN + Oxygen <=> Aldehyde + FMN + Sulfite + H2O (R07210, EC 1.14.14.5). Catalysed by alkanesulfonate monooxygenase: msuD (NQZ70_02983).
- Dimethyl sulfone => Methanesulfonic acid. Dimethyl sulfone + 2 Reduced FMN + 2 Oxygen <=> Methanesulfonic acid + Formaldehyde + 2 FMN + 2 H2O (R10203, EC 1.14.14.35). Catalysed by dimethylsulfone monooxygenase: sfnG (NQZ70_02980).
- Methanesulfonic acid => Sulfite. Methanesulfonic acid + Reduced FMN + Oxygen <=> FMN + Sulfite + H2O + Formaldehyde (R10206, EC 1.14.14.34, 1.14.14.5). Catalysed by alkanesulfonate monooxygenase: msuD.

Other genes on the map
- cysT_1 (NQZ70_00569): sulfate/thiosulfate transport system permease protein [K02046]
- cysT_2 (NQZ70_10002): sulfate/thiosulfate transport system permease protein [K02046]
- ssuC_1 (NQZ70_00367): sulfonate transport system permease protein [K15554]
- ssuC_2 (NQZ70_00877): sulfonate transport system permease protein [K15554]
- ssuC_3 (NQZ70_01851): sulfonate transport system permease protein [K15554]
- ssuC_4 (NQZ70_01852): sulfonate transport system permease protein [K15554]
- cmpB_1 (NQZ70_03539): sulfonate transport system permease protein [K15554]
- ssuC_7 (NQZ70_06092): sulfonate transport system permease protein [K15554]
- ssuB_1 (NQZ70_00368): sulfonate transport system ATP-binding protein [K15555; EC 7.6.2.14]
- ssuB_2 (NQZ70_00876): sulfonate transport system ATP-binding protein [K15555; EC 7.6.2.14]
- ssuB_3 (NQZ70_01853): sulfonate transport system ATP-binding protein [K15555; EC 7.6.2.14]
- tauB_1 (NQZ70_03540): sulfonate transport system ATP-binding protein [K15555; EC 7.6.2.14]
- ssuB_4 (NQZ70_06093): sulfonate transport system ATP-binding protein [K15555; EC 7.6.2.14]
- sbp_1 (NQZ70_00568): sulfate/thiosulfate transport system substrate-binding protein [K23163]
- sbp_2 (NQZ70_10003): sulfate/thiosulfate transport system substrate-binding protein [K23163]

This pathway is Sulfur metabolism - Sorangium sp. So ce836.
KEGG pathway sorg00920
Class: Metabolism > Energy metabolism

Modules complete in this genome
- Cysteine biosynthesis, serine => cysteine (M00021)
